Organism: Pomatostomus ruficeps. Proteins placed by automatic annotation (unreviewed entries).

Sub-pathway: L-methionine from L-homocysteine (MetH route)
Step 1 of 1: methionine synthase (EC 2.1.1.13). Genes: Mtr_0 (POSRUF_R02011, A0A7L2T9T4)
  (6S)-5-methyl-5,6,7,8-tetrahydrofolate + L-homocysteine = (6S)-5,6,7,8-tetrahydrofolate + L-methionine [RHEA:11172]

Not placed at a step:
Other members. Genes: Bhmt (POSRUF_R02472, A0A7L2T609)

Pathway: L-methionine biosynthesis via de novo pathway (amino-acid biosynthesis) in Pomatostomus ruficeps.
